Glycine biosynthesis in Pedobacter frigoris

Class: Amino-acid biosynthesis. Proteins placed by automatic annotation (unreviewed entries).

Sub-pathway: glycine from L-serine
Step 1 of 1: glycine hydroxymethyltransferase (EC 2.1.2.1). Genes: glyA (FA047_16180, A0A4U1CCW3)
  (6R)-5,10-methylene-5,6,7,8-tetrahydrofolate + glycine + H2O = (6S)-5,6,7,8-tetrahydrofolate + L-serine [RHEA:15481]
